Organism: Prosthecochloris marina. Proteins placed by automatic annotation (unreviewed entries).

Sub-pathway: CMP-3-deoxy-D-manno-octulosonate from 3-deoxy-D-manno-octulosonate and CTP
Step 1 of 1: 3-deoxy-manno-octulosonate cytidylyltransferase (EC 2.7.7.38). Genes: kdsB (CR164_02630, A0A317T8P8)
  3-deoxy-alpha-D-manno-oct-2-ulosonate + CTP = CMP-3-deoxy-beta-D-manno-octulosonate + diphosphate [RHEA:23448]

Pathway: CMP-3-deoxy-D-manno-octulosonate biosynthesis (nucleotide-sugar biosynthesis) in Prosthecochloris marina.
